XMP biosynthesis via de novo pathway in Bartonella fuyuanensis

Class: Purine metabolism. Proteins placed by automatic annotation (unreviewed entries).

Sub-pathway: XMP from IMP
Step 1 of 1: IMP dehydrogenase (EC 1.1.1.205). Genes: guaB (GGR08_000768, A0A840E2R0)
  IMP + NAD(+) + H2O = XMP + NADH + H(+) [RHEA:11708]
